RNA homeostasis > mRNA degradation > mRNA decapping-dependent degradation > mRNA decapping machinery > regulatory component *(VCS)
Solanum tuberosum, MapMan bin assignment (Mercator4 v7, UniTato)

Identifier: 16.1.2.1.4
Parent bin: RNA homeostasis > mRNA degradation > mRNA decapping-dependent degradation > mRNA decapping machinery

Genes assigned to this bin (2):
- Soltu.DM.07G027800
- Soltu.DM.10G001070
